KDO(2)-lipid A biosynthesis in Serratia oryzae

Class: Glycolipid biosynthesis. Proteins placed by automatic annotation (unreviewed entries).

Sub-pathway: KDO(2)-lipid A from CMP-3-deoxy-D-manno-octulosonate and lipid IV(A)
Step 3 of 4: Kdo2-lipid IVA acyltransferase (EC 2.3.1.241). Genes: lpxL (BMI79_00145, A0A1S8CQR4)
  an alpha-Kdo-(2->4)-alpha-Kdo-(2->6)-lipid IVA + a fatty acyl-[ACP] = an alpha-Kdo-(2->4)-alpha-Kdo-(2->6)-(acyl)-lipid IVA + holo-[ACP] [RHEA:69396]
Step 4 of 4: acyl-Kdo2-lipid IVA acyltransferase (EC 2.3.1.243). Genes: lpxM (BMI79_02670, A0A1S8CPP1)
  an alpha-Kdo-(2->4)-alpha-Kdo-(2->6)-(acyl)-lipid IVA + a fatty acyl-[ACP] = an alpha-Kdo-(2->4)-alpha-Kdo-(2->6)-lipid A + holo-[ACP] [RHEA:69400]

Not placed at a step:
Other members. Genes: acpP (BMI79_00240, A0A1S8CN49)
